# Aminoacyl-tRNA biosynthesis - Salinimicrobium sp. 3283s
KEGG pathway sazs00970
Organism: Salinimicrobium sp. 3283s (Prokaryotes > Bacteria > Bacteroidota > Salinimicrobium)
Genes are placed on KEGG's reference pathway by orthology. The organism may not use every step.
Only part of this genome's gene assignments is listed here.
Class: Genetic Information Processing > Translation

## Reactions
- L-Tyrosine => L-Tyrosyl-tRNA(Tyr). ATP + L-Tyrosine + tRNA(Tyr) <=> AMP + Diphosphate + L-Tyrosyl-tRNA(Tyr) (R02918, EC 6.1.1.1). Catalysed by tyrosyl-tRNA synthetase: tyrS (VS868_05390).
- L-Alanine => L-Alanyl-tRNA. ATP + L-Alanine + tRNA(Ala) <=> AMP + Diphosphate + L-Alanyl-tRNA (R03038, EC 6.1.1.7). Catalysed by alanyl-tRNA synthetase: alaS (VS868_04305).
- L-Arginine => L-Arginyl-tRNA(Arg). ATP + L-Arginine + tRNA(Arg) <=> AMP + Diphosphate + L-Arginyl-tRNA(Arg) (R03646, EC 6.1.1.19). Catalysed by arginyl-tRNA synthetase: argS (VS868_10320).
- L-Asparagine => L-Asparaginyl-tRNA(Asn). ATP + L-Asparagine + tRNA(Asn) <=> AMP + Diphosphate + L-Asparaginyl-tRNA(Asn) (R03648, EC 6.1.1.22). Catalysed by asparaginyl-tRNA synthetase: asnS (VS868_08715).
- L-Cysteine => L-Cysteinyl-tRNA(Cys). ATP + L-Cysteine + tRNA(Cys) <=> AMP + Diphosphate + L-Cysteinyl-tRNA(Cys) (R03650, EC 6.1.1.16). Catalysed by cysteinyl-tRNA synthetase: cysS (VS868_10445).
- Glycine => Glycyl-tRNA(Gly). ATP + Glycine + tRNA(Gly) <=> AMP + Diphosphate + Glycyl-tRNA(Gly) (R03654, EC 6.1.1.14). Catalysed by glycyl-tRNA synthetase: VS868_05815.
- L-Histidine => L-Histidyl-tRNA(His). ATP + L-Histidine + tRNA(His) <=> AMP + Diphosphate + L-Histidyl-tRNA(His) (R03655, EC 6.1.1.21). Catalysed by histidyl-tRNA synthetase: hisS (VS868_11605).
- L-Isoleucine => L-Isoleucyl-tRNA(Ile). ATP + L-Isoleucine + tRNA(Ile) <=> AMP + Diphosphate + L-Isoleucyl-tRNA(Ile) (R03656, EC 6.1.1.5). Catalysed by isoleucyl-tRNA synthetase: ileS (VS868_08315).
- L-Leucine => L-Leucyl-tRNA. ATP + L-Leucine + tRNA(Leu) <=> AMP + Diphosphate + L-Leucyl-tRNA (R03657, EC 6.1.1.4). Catalysed by leucyl-tRNA synthetase: leuS (VS868_05460).
- L-Lysine => L-Lysyl-tRNA. ATP + L-Lysine + tRNA(Lys) <=> AMP + Diphosphate + L-Lysyl-tRNA (R03658, EC 6.1.1.6). Catalysed by lysyl-tRNA synthetase, class II: lysS (VS868_09725).
- L-Methionine => L-Methionyl-tRNA. ATP + L-Methionine + tRNA(Met) <=> AMP + Diphosphate + L-Methionyl-tRNA (R03659, EC 6.1.1.10). Catalysed by methionyl-tRNA synthetase: metG (VS868_08470).
- L-Methionyl-tRNA + 10-Formyltetrahydrofolate <=> Tetrahydrofolate + N-Formylmethionyl-tRNA (R03940, EC 2.1.2.9). Catalysed by methionyl-tRNA formyltransferase: fmt (VS868_02110).
- L-Phenylalanine => L-Phenylalanyl-tRNA(Phe). ATP + L-Phenylalanine + tRNA(Phe) <=> AMP + Diphosphate + L-Phenylalanyl-tRNA(Phe) (R03660, EC 6.1.1.20). Catalysed by phenylalanyl-tRNA synthetase alpha chain: pheS (VS868_08220); phenylalanyl-tRNA synthetase beta chain: pheT (VS868_16090).
- L-Proline => L-Prolyl-tRNA(Pro). ATP + L-Proline + tRNA(Pro) <=> AMP + Diphosphate + L-Prolyl-tRNA(Pro) (R03661, EC 6.1.1.15). Catalysed by prolyl-tRNA synthetase: proS (VS868_10465).
- L-Serine => L-Seryl-tRNA(Ser). ATP + L-Serine + tRNA(Ser) <=> AMP + Diphosphate + L-Seryl-tRNA(Ser) (R03662, EC 6.1.1.11). Catalysed by seryl-tRNA synthetase: serS (VS868_06075).
- L-Threonine => L-Threonyl-tRNA(Thr). ATP + L-Threonine + tRNA(Thr) <=> AMP + Diphosphate + L-Threonyl-tRNA(Thr) (R03663, EC 6.1.1.3). Catalysed by threonyl-tRNA synthetase: thrS (VS868_02735).
- L-Tryptophan => L-Tryptophanyl-tRNA(Trp). ATP + L-Tryptophan + tRNA(Trp) <=> AMP + Diphosphate + L-Tryptophanyl-tRNA(Trp) (R03664, EC 6.1.1.2). Catalysed by tryptophanyl-tRNA synthetase: trpS (VS868_07345).
- L-Aspartate => L-Aspartyl-tRNA(Asp). tRNA(Asp) + L-Aspartate + ATP <=> L-Aspartyl-tRNA(Asp) + Diphosphate + AMP (R05577, EC 6.1.1.12). Catalysed by aspartyl-tRNA synthetase: aspS (VS868_08600).
- L-Glutamate => L-Glutamyl-tRNA(Glu). tRNA(Glu) + L-Glutamate + ATP <=> L-Glutamyl-tRNA(Glu) + Diphosphate + AMP (R05578, EC 6.1.1.17). Catalysed by glutamyl-tRNA synthetase: gltX (VS868_07070).
- L-Serine => L-Seryl-tRNA(Sec). ATP + L-Serine + tRNA(Sec) <=> AMP + Diphosphate + L-Seryl-tRNA(Sec) (R08218, EC 6.1.1.11). Catalysed by seryl-tRNA synthetase: serS.

## Other genes on the map
- VS868_03630: tRNA-Arg [K14219]
- VS868_07660: tRNA-Asn [K14220]
